EMBL GEMs Orenia metallireducens Z6: Pyrimidine metabolism
Organism: Orenia metallireducens Z6
4 reactions and 3 genes.
The model file names no subsystems; reactions are grouped by the subsystem or pathway that their identifiers have in BiGG, VMH, KEGG or MetaCyc, so a group may be only a fragment of its pathway.

- DCMP + H+ + H2O <-> DUMP + Ammonium in the cytosol. DCMP deaminase (EC 3.5.4.12), encoded by WP_083189944.1.
- Cytosine + Alpha-D-Ribose 1-phosphate -> Cytidine + Phosphate in the cytosol. Pyrimidine-nucleoside phosphorylase (cytosine) (EC 2.4.2.2), encoded by WP_068716444.1.
- Cytidine + ITP -> CMP + H+ + IDP in the cytosol. ITP:cytidine 5'-phosphotransferase (EC 2.7.1.48), encoded by WP_068716124.1.
- ITP + Uridine -> H+ + IDP + UMP in the cytosol. Uridine kinase (ITP:Uridine) (EC 2.7.1.48), encoded by WP_068716124.1.